LOC106296252 targets
Brassica oleracea, PlantRegMap

Product: ABSCISIC ACID-INSENSITIVE 5-like protein 2
Method: promoter motif matches that lie in conserved elements or pass the FunTFBS conservation filter

Targets with a functional binding site (FunTFBS) (776):
LOC106321171, LOC106320712, LOC106304509, LOC106300674, LOC106296254, LOC106295567, LOC106298370, LOC106318663, LOC106322699, LOC106312820, LOC106342566, LOC106343506, LOC106341823, LOC106317211, LOC106315388, LOC106307530, LOC106307340, LOC106327909, LOC106299821, LOC106333273, LOC106298378, LOC106322765, LOC106327986, LOC106343751, LOC106306828,
LOC106299882, LOC106335045, LOC106322896, LOC106327602, LOC106309787, LOC106327844, LOC106311654, LOC106334639, LOC106324769, LOC106336019, LOC106342642, LOC106316822, LOC106303191, LOC106324633, LOC106328232, LOC106319166, LOC106301204, LOC106309757, LOC106339066, LOC106341349, LOC106295037, LOC106337987, LOC106319085, LOC106342192, LOC106317216,
LOC106325056, LOC106335117, LOC106324614, LOC106308216, LOC106335514, LOC106294460, LOC106337390, LOC106310109, LOC106318769, LOC106315663, LOC106334580, LOC106331466, LOC106310473, LOC106318902, LOC106305807, LOC106337433, LOC106318006, LOC106305068, LOC106306926, LOC106322570, LOC106332267, LOC106295649, LOC106335215, LOC106305892, LOC106319444,
LOC106328437, LOC106335043, LOC106339687, LOC106315861, LOC106313273, LOC106322832, LOC106325029, LOC106310683, LOC106334637, LOC106327860, LOC106324492, LOC106325863, LOC106312249, LOC106332631, LOC106307939, LOC106339506, LOC106319038, LOC106329595, LOC106304776, LOC106293702, LOC106328265, LOC106299142, LOC106295142, LOC106300550, LOC106292565,
LOC106325847, LOC106301539, LOC106331684, LOC106307852, LOC106336883, LOC106307287, LOC106313863, LOC106336656, LOC106292625, LOC106311764, LOC106327550, LOC106316474, LOC106318525, LOC106300470, LOC106331578, LOC106338642, LOC106328075, LOC106292958, LOC106336999, LOC106332750, LOC106300182, LOC106313217, LOC106305354, LOC106322551, LOC106319067,
LOC106307631, LOC106295862, LOC106306905, LOC106293462, LOC106327851, LOC106342604, LOC106300565, LOC106336632, LOC106295149, LOC106334189, LOC106292599, LOC106299217, LOC106292721, LOC106294522, LOC106311808, LOC106313367, LOC106299502, LOC106305801, LOC106344099, LOC106307235, LOC106325258, LOC106343429, LOC106297131, LOC106328606, LOC106310593,
LOC106295794, LOC106295526, LOC106312485, LOC106323309, LOC106296880, LOC106314847, LOC106318791, LOC106294677, LOC106311532, LOC106343064, LOC106306130, LOC106325843, LOC106306452, LOC106319761, LOC106343400, LOC106334100, LOC106325154, LOC106301389, LOC106336981, LOC106334282, LOC106323068, LOC106308893, LOC106333581, LOC106320623, LOC106314116,
LOC106307014, LOC106319462, LOC106309572, LOC106296844, LOC106343483, LOC106325740, LOC106332192, LOC106293072, LOC106324994, LOC106339541, LOC106331236, LOC106319488, LOC106317621, LOC106335503, LOC106317980, LOC106334279, LOC106323935, LOC106336017, LOC106309154, LOC106293098, LOC106317147, LOC106307695, LOC106331628, LOC106321231, LOC106306722,
LOC106319762, LOC106306287, LOC106299418, LOC106301113, LOC106310006, LOC106295441, LOC106341328, LOC106342614, LOC106298342, LOC106324066, LOC106301530, LOC106330047, LOC106310049, LOC106313125, LOC106293003, LOC106306709, LOC106341713, LOC106311363, LOC106342846, LOC106307725, LOC106319014, LOC106307696, LOC106300816, LOC106292702, LOC106325605,
LOC106294595, LOC106333967, LOC106326374, LOC106337536, LOC106340910, LOC106336796, LOC106335225, LOC106343273, LOC106340841, LOC106312445, LOC106335484, LOC106343909, LOC106293235, LOC106320541, LOC106298626, LOC106312777, LOC106335025, LOC106316901, LOC106317875, LOC106328300, LOC106317763, LOC106324361, LOC106312227, LOC106343401, LOC106297080,
LOC106322455, LOC106299031, LOC106342199, LOC106328123, LOC106324953, LOC106310536, LOC106316495, LOC106292631, LOC106339585, LOC106294922, LOC106306790, LOC106324696, LOC106318073, LOC106310632, LOC106306081, LOC106312428, LOC106328290, LOC106312483, LOC106343675, LOC106312759, LOC106335535, LOC106300717, LOC106303192, LOC106339429, LOC106319110,
LOC106310963, LOC106300469, LOC106317811, LOC106342931, LOC106310705, LOC106314779, LOC106339129, LOC106307472, LOC106311843, LOC106296825, LOC106292922, LOC106328516, LOC106320161, LOC106332348, LOC106307427, LOC106294391, LOC106300574, LOC106331865, LOC106320563, LOC106296874, LOC106292597, LOC106313290, LOC106333353, LOC106326990, LOC106310927,
LOC106326842, LOC106315569, LOC106313491, LOC106318799, LOC106325603, LOC106327296, LOC106339870, LOC106297024, LOC106304934, LOC106295870, LOC106328772, LOC106296781, LOC106336038, LOC106343396, LOC106301236, LOC106311680, LOC106301650, LOC106302117, LOC106309771, LOC106303996, LOC106334874, LOC106315692, LOC106292878, LOC106317729, LOC106314269,
LOC106342208, LOC106295493, LOC106292740, LOC106300086, LOC106331441, LOC106336452, LOC106301217, LOC106336655, LOC106319008, LOC106292904, LOC106328436, LOC106312289, LOC106312614, LOC106322958, LOC106341460, LOC106335653, LOC106300193, LOC106309111, LOC106313944, LOC106343589, LOC106327193, LOC106297175, LOC106343760, LOC106327819, LOC106310297,
LOC106298131, LOC106306952, LOC106325000, LOC106327787, LOC106318712, LOC106300805, LOC106317212, LOC106315941, LOC106310316, LOC106318097, LOC106318872, LOC106326313, LOC106316541, LOC106312256, LOC106307450, LOC106339623, LOC106294845, LOC106308276, LOC106324681, LOC106342772, LOC106301062, LOC106345102, LOC106307571, LOC106338648, LOC106335888,
LOC106294757, LOC106322441, LOC106315732, LOC106298254, LOC106313420, LOC106306852, LOC106305194, LOC106299175, LOC106336031, LOC106339677, LOC106331614, LOC106336394, LOC106325431, LOC106311666, LOC106315546, LOC106296758, LOC106342821, LOC106312727, LOC106302105, LOC106332128, LOC106311568, LOC106319141, LOC106321252, LOC106332447, LOC106315670,
LOC106309735, TRNAF-GAA, LOC106327424, LOC106311011, LOC106331484, LOC106311087, LOC106296556, LOC106332315, LOC106312628, LOC106340287, LOC106292581, LOC106293225, LOC106336530, LOC106315775, LOC106331487, LOC106306823, LOC106305860, LOC106312743, LOC106319080, LOC106311572, LOC106305958, LOC106335999, LOC106332669, LOC106327423, LOC106322639,
LOC106318928, LOC106313879, LOC106299400, LOC106334804, LOC106314959, LOC106292545, LOC106327994, LOC106314920, LOC106296569, LOC106332533, LOC106341858, LOC106295075, LOC106296819, LOC106344335, LOC106318569, LOC106312528, LOC106318199, LOC106296882, LOC106307689, LOC106339595, LOC106312794, LOC106334985, LOC106313106, LOC106319706, LOC106341760,
LOC106342383, LOC106306802, LOC106341950, LOC106335382, LOC106300716, LOC106341492, LOC106339409, LOC106318099, LOC106327977, LOC106319024, LOC106335279, LOC106302163, LOC106308015, LOC106325343, LOC106305912, LOC106304358, LOC106292482, LOC106344904, LOC106313387, LOC106307400, LOC106328655, LOC106336849, LOC106301300, LOC106343235, LOC106295558,
LOC106319329, LOC106317809, LOC106322439, LOC106342603, LOC106307082, LOC106309495, LOC106295489, LOC106336466, LOC106317950, LOC106320765, LOC106313375, LOC106329180, LOC106334941, LOC106322457, LOC106303632, LOC106294667, LOC106318383, LOC106311731, LOC106322925, LOC106343804, LOC106336165, LOC106303726, LOC106306038, LOC106295187, LOC106296907,
LOC106327604, LOC106295589, LOC106325729, LOC106332078, LOC106301467, LOC106318021, LOC106324136, LOC106312773, LOC106334397, LOC106336551, LOC106309783, LOC106328266, LOC106336393, LOC106333267, LOC106301071, LOC106296817, LOC106297063, LOC106343055, LOC106296741, LOC106304918, LOC106332703, LOC106312258, LOC106333140, LOC106304317, LOC106332074,
LOC106322833, LOC106304872, LOC106341380, LOC106292331, LOC106325123, LOC106326992, LOC106324232, LOC106341721, LOC106312498, LOC106312252, LOC106322604, LOC106321012, LOC106295694, LOC106319330, LOC106337167, LOC106326335, LOC106305856, LOC106314556, LOC106328408, LOC106304951, LOC106299879, LOC106304329, LOC106330060, LOC106342756, LOC106312318,
LOC106319309, LOC106318181, LOC106301681, LOC106321254, LOC106302821, LOC106318123, LOC106321005, LOC106325270, LOC106324446, LOC106326982, LOC106323703, LOC106317201, LOC106307145, LOC106305364, LOC106323054, LOC106306615, LOC106320012, LOC106343938, LOC106335544, LOC106339487, LOC106335886, LOC106321745, LOC106334520, LOC106313119, LOC106326772,
LOC106327425, LOC106314715, LOC106329163, LOC106311459, LOC106295198, LOC106313665, LOC106292650, LOC106301513, LOC106309221, LOC106297709, LOC106296898, LOC106322524, LOC106306198, LOC106309958, LOC106306782, LOC106331388, LOC106319351, LOC106334963, LOC106320104, LOC106319093, LOC106308360, LOC106296445, LOC106318048, LOC106333944, LOC106296804,
LOC106313066, LOC106334490, LOC106339435, LOC106334562, LOC106344282, LOC106298161, LOC106327041, LOC106334576, LOC106318720, LOC106306822, LOC106317618, LOC106300160, LOC106300300, LOC106343360, LOC106335144, LOC106296770, LOC106294817, LOC106301101, LOC106343316, LOC106297016, LOC106335042, LOC106316987, LOC106296115, LOC106325614, LOC106307816,
LOC106336421, LOC106292889, LOC106300727, LOC106326378, LOC106292824, LOC106295179, LOC106309539, LOC106312058, LOC106327505, LOC106313448, LOC106317388, LOC106327726, LOC106342655, LOC106326932, LOC106296824, LOC106340413, LOC106292576, LOC106306851, LOC106336206, LOC106325814, LOC106331934, LOC106340518, LOC106301441, LOC106324379, LOC106342542,
LOC106337373, LOC106312444, LOC106299194, LOC106319487, LOC106313368, LOC106338456, LOC106294742, LOC106311767, LOC106336203, LOC106327731, LOC106343830, LOC106342740, LOC106295907, LOC106343256, LOC106295376, LOC106327532, LOC106318049, LOC106302274, LOC106343961, LOC106292819, LOC106318807, LOC106301818, LOC106316511, LOC106293221, LOC106336302,
LOC106300246, LOC106298541, LOC106327078, LOC106320945, LOC106325107, LOC106296327, LOC106337467, LOC106342005, LOC106324630, LOC106316723, LOC106317493, LOC106328061, LOC106329375, LOC106313102, LOC106318526, LOC106317842, LOC106313951, LOC106335688, LOC106325142, LOC106312482, LOC106312221, LOC106317133, LOC106325010, LOC106340390, LOC106335928,
LOC106313772, LOC106307940, LOC106310565, LOC106303892, LOC106306694, LOC106324925, LOC106295077, LOC106331706, LOC106324679, LOC106337881, LOC106333670, LOC106307717, LOC106336151, LOC106301336, LOC106304845, LOC106334474, LOC106319404, LOC106335003, LOC106301027, LOC106307162, TRNAY-GUA, LOC106335891, LOC106333566, LOC106318245, LOC106295528,
LOC106306134, LOC106328001, LOC106302307, LOC106316484, LOC106310975, LOC106313144, LOC106336580, LOC106296514, LOC106301216, LOC106305590, LOC106332954, LOC106306612, LOC106312920, LOC106318531, LOC106343741, LOC106304623, LOC106299237, LOC106334917, LOC106341926, LOC106293538, LOC106312362, LOC106306585, LOC106328738, LOC106293965, LOC106321043,
LOC106336681, LOC106329252, LOC106313653, LOC106312044, LOC106299606, LOC106314444, LOC106303943, LOC106318207, LOC106300672, LOC106307066, LOC106294779, LOC106314248, LOC106318942, LOC106341726, LOC106315429, LOC106312207, LOC106334749, LOC106332058, LOC106336515, LOC106312640, LOC106312097, LOC106338625, LOC106303852, LOC106322469, LOC106339298,
LOC106329102

Targets with a motif in a conserved element (826):
LOC106318242, LOC106325081, LOC106298074, LOC106307390, LOC106300213, LOC106314058, LOC106305730, LOC106296711, LOC106311382, LOC106341899, LOC106295666, LOC106335216, LOC106340332, LOC106320034, LOC106296868, LOC106342520, LOC106318909, LOC106300677, LOC106336351, LOC106303907, LOC106332831, LOC106307861, LOC106298597, LOC106313515, LOC106325350,
LOC106326101, LOC106293937, LOC106313788, LOC106331579, LOC106327682, LOC106296859, LOC106313805, LOC106332144, LOC106313600, LOC106309635, LOC106301108, LOC106337185, LOC106310209, LOC106318573, LOC106293586, LOC106312377, LOC106300337, LOC106296961, LOC106317356, LOC106324278, LOC106330189, LOC106294440, LOC106342758, LOC106309179, LOC106321246,
LOC106300957, LOC106339302, LOC106317834, LOC106334475, LOC106319292, LOC106311850, orf266, LOC106303429, LOC106335000, LOC106313350, LOC106304282, LOC106317027, LOC106327948, LOC106328374, LOC106342605, LOC106316911, LOC106317408, LOC106324819, LOC106318428, LOC106312328, LOC106335087, LOC106336164, LOC106299444, LOC106327017, LOC106310246,
LOC106327049, LOC106319459, LOC106296048, LOC106316763, LOC106304708, LOC106342477, LOC106339477, LOC106329013, LOC106335461, LOC106311071, LOC106327820, LOC106328814, LOC106319174, LOC106323529, LOC106320172, LOC106294065, LOC106294439, LOC106320163, LOC106327629, LOC106336218, LOC106305806, LOC106310133, LOC106296399, LOC106337951, LOC106310970,
LOC106308858, LOC106303350, LOC106301561, LOC106296984, LOC106338945, LOC106300516, LOC106295805, LOC106298955, LOC106342901, LOC106319833, LOC106331863, LOC106293322, LOC106337627, LOC106328376, LOC106333084, LOC106307037, LOC106333234, LOC106336223, LOC106304137, LOC106298148, LOC106336797, LOC106315508, TRNAK-UUU, LOC106319298, LOC106306704,
LOC106322088, LOC106323080, LOC106304846, LOC106334769, TRNAP-AGG, LOC106296026, LOC106337806, LOC106324588, LOC106300037, LOC106329047, LOC106309370, LOC106329377, LOC106298262, LOC106328580, LOC106309606, LOC106301636, LOC106318832, LOC106294050, LOC106343655, LOC106294565, LOC106307286, LOC106319518, LOC106335887, LOC106311181, LOC106317856,
LOC106341928, LOC106299983, LOC106295345, LOC106296431, LOC106326970, LOC106311841, LOC106305953, LOC106299412, LOC106334708, LOC106294776, LOC106308099, LOC106298064, LOC106327303, LOC106337641, LOC106312049, LOC106335631, LOC106299267, LOC106308794, LOC106297584, LOC106342959, LOC106307878, LOC106308369, LOC106338946, LOC106324766, LOC106293207,
LOC106309884, LOC106317587, LOC106311919, LOC106299039, LOC106313937, LOC106331619, LOC106336747, LOC106341947, LOC106319098, LOC106293715, LOC106325213, LOC106325708, LOC106328153, LOC106318593, LOC106341966, LOC106332182, LOC106323043, LOC106339498, LOC106344064, LOC106299709, LOC106300363, LOC106327927, LOC106341896, LOC106305728, LOC106306205,
LOC106302396, LOC106303030, LOC106328049, LOC106298579, LOC106307953, LOC106318631, LOC106319434, LOC106292767, LOC106297140, LOC106339398, LOC106332224, LOC106303589, LOC106300452, LOC106293536, LOC106318610, LOC106305330, LOC106312265, LOC106311933, LOC106327902, LOC106333798, LOC106331798, LOC106297818, LOC106312732, LOC106298637, LOC106311037,
TRNAI-AAU, LOC106295301, LOC106302062, LOC106328029, LOC106323702, LOC106342692, LOC106307546, LOC106341369, LOC106316835, LOC106339923, LOC106344848, LOC106296493, LOC106300656, LOC106307002, LOC106313206, LOC106315298, LOC106313578, LOC106316459, LOC106300148, LOC106334909, LOC106296276, LOC106312388, LOC106300459, LOC106326206, LOC106301888,
LOC106306623, LOC106296388, LOC106298090, LOC106295413, LOC106305933, LOC106318643, LOC106294988, LOC106292554, LOC106297193, LOC106342232, LOC106315281, LOC106312176, LOC106318731, LOC106328070, LOC106303861, LOC106310232, LOC106307165, LOC106330109, LOC106311597, LOC106307043, LOC106319998, LOC106341092, LOC106335788, LOC106324554, LOC106341879,
LOC106296526, LOC106333119, LOC106337346, LOC106329787, LOC106331307, LOC106298335, LOC106300030, LOC106331724, LOC106327714, LOC106318868, LOC106322008, LOC106329336, LOC106325200, LOC106310131, LOC106292465, LOC106299109, LOC106329374, LOC106343574, LOC106342030, LOC106301798, LOC106326880, LOC106309907, LOC106343662, LOC106340387, LOC106319264,
LOC106331347, LOC106334548, LOC106328183, LOC106312114, LOC106328936, LOC106322698, LOC106343199, LOC106296411, LOC106336816, LOC106314173, LOC106293021, LOC106310504, LOC106296417, LOC106344040, LOC106312449, LOC106323943, LOC106305842, LOC106312758, LOC106295356, LOC106318385, LOC106327806, LOC106341929, LOC106326637, LOC106298462, LOC106335907,
LOC106295009, LOC106331678, LOC106295172, LOC106329002, LOC106326940, LOC106292842, LOC106298209, LOC106312055, LOC106340377, LOC106312360, LOC106310021, LOC106339986, LOC106306390, LOC106312190, LOC106335147, LOC106316203, LOC106312635, LOC106301528, LOC106336334, LOC106340824, LOC106318085, LOC106319346, LOC106312389, LOC106312468, LOC106310772,
LOC106325066, LOC106322443, LOC106316243, LOC106314908, LOC106315373, LOC106324987, LOC106343923, LOC106343903, LOC106331341, LOC106306252, LOC106312378, LOC106328443, LOC106299251, LOC106342478, LOC106335565, LOC106335662, LOC106318260, LOC106298363, LOC106292446, LOC106318237, LOC106306185, LOC106326410, LOC106293398, LOC106342297, LOC106316177,
LOC106336463, LOC106339991, LOC106324781, LOC106296130, LOC106319537, LOC106337854, LOC106335613, LOC106301914, LOC106327081, LOC106336922, LOC106316836, LOC106297180, LOC106339661, LOC106301149, LOC106335889, LOC106324415, LOC106299984, LOC106339479, LOC106317359, LOC106296183, LOC106315587, LOC106319391, LOC106340709, LOC106311999, LOC106304079,
LOC106305626, LOC106319450, LOC106335314, LOC106321110, LOC106314152, LOC106300943, LOC106326814, LOC106318955, LOC106344323, LOC106343619, LOC106332965, LOC106317774, LOC106343570, LOC106305980, LOC106318149, LOC106344133, LOC106343046, LOC106301378, LOC106329305, LOC106343144, LOC106326414, LOC106301210, LOC106343431, LOC106342004, LOC106317179,
LOC106325714, LOC106306613, LOC106327331, LOC106331595, LOC106318375, LOC106334756, LOC106307088, LOC106342980, LOC106301368, LOC106304721, LOC106299644, LOC106334534, LOC106326906, LOC106304953, LOC106323833, LOC106334970, LOC106343920, LOC106298530, LOC106331385, LOC106343737, LOC106327171, LOC106315538, LOC106309531, LOC106319689, LOC106313418,
LOC106314168, LOC106331813, LOC106311771, LOC106321836, LOC106310610, LOC106303037, LOC106319395, LOC106295134, LOC106296147, LOC106342281, LOC106312441, LOC106298533, LOC106298623, LOC106311628, LOC106337543, LOC106306444, LOC106310983, LOC106306514, LOC106339703, LOC106296628, LOC106311627, LOC106341323, LOC106336354, LOC106311705, LOC106295908,
LOC106300836, LOC106328999, LOC106327835, LOC106332968, LOC106306278, LOC106329366, LOC106300831, LOC106296153, LOC106327201, LOC106335271, LOC106300261, LOC106299024, LOC106342399, LOC106316040, LOC106320972, LOC106313831, LOC106339834, LOC106320971, LOC106338075, LOC106342309, LOC106327249, LOC106315394, LOC106313004, LOC106312011, LOC106300204,
LOC106311810, LOC106337042, LOC106338170, LOC106302016, LOC106311117, LOC106332152, LOC106331714, LOC106309109, LOC106307757, LOC106337589, LOC106342358, LOC106323362, LOC106318924, LOC106315599, LOC106329482, LOC106300466, LOC106327821, LOC106328316, LOC106307534, LOC106337701, LOC106335871, LOC106307763, LOC106316451, LOC106340916, LOC106342640,
LOC106314994, LOC106334907, LOC106294441, LOC106325461, LOC106311977, LOC106319197, LOC106293676, LOC106316680, LOC106309768, LOC106309607, LOC106341958, LOC106343965, LOC106328759, LOC106296897, LOC106303563, LOC106342452, LOC106315958, LOC106312859, LOC106332207, LOC106296088, LOC106343857, LOC106315610, LOC106328821, LOC106335115, LOC106317878,
LOC106336293, LOC106294585, LOC106306455, LOC106319332, LOC106329053, LOC106299530, LOC106319991, LOC106327259, LOC106295851, LOC106326776, LOC106298124, LOC106293819, LOC106295948, LOC106318478, LOC106298326, LOC106319934, LOC106328852, LOC106306028, LOC106295945, LOC106337498, LOC106301351, LOC106314867, LOC106296040, LOC106311882, LOC106337068,
LOC106329870, LOC106305864, LOC106308060, LOC106324718, LOC106300240, LOC106304881, LOC106319787, LOC106327508, LOC106313560, LOC106311185, LOC106316919, LOC106313124, LOC106296883, LOC106335141, LOC106299053, LOC106319408, LOC106339517, LOC106343954, LOC106327426, LOC106309608, LOC106309756, LOC106298694, LOC106333178, LOC106316257, LOC106317017,
LOC106306911, LOC106313020, LOC106328825, LOC106335198, LOC106339903, LOC106310828, LOC106306668, LOC106310305, LOC106328178, LOC106301969, LOC106313330, LOC106299470, LOC106296520, LOC106340200, LOC106318788, LOC106334789, LOC106313176, LOC106342704, LOC106317895, LOC106296510, LOC106319482, LOC106311564, LOC106317716, LOC106303733, LOC106317535,
LOC106325971, LOC106296563, LOC106328387, LOC106333272, LOC106324669, LOC106304976, LOC106339832, LOC106335540, LOC106311642, LOC106332951, LOC106318016, LOC106298222, LOC106328813, LOC106300386, LOC106312297, LOC106324759, LOC106335412, LOC106338090, LOC106334536, LOC106296500, LOC106302270, LOC106312985, LOC106300827, LOC106294803, LOC106311936,
LOC106322162, LOC106295842, LOC106327601, LOC106296453, LOC106316790, LOC106323145, LOC106343120, LOC106300130, LOC106311146, LOC106304664, LOC106295346, LOC106330900, LOC106316100, LOC106327080, LOC106325391, LOC106313693, LOC106340982, LOC106300228, LOC106327235, LOC106323857, LOC106336523, LOC106312637, LOC106331570, LOC106314003, LOC106294739,
LOC106324924, LOC106294403, LOC106301085, LOC106341988, LOC106342672, LOC106317893, LOC106332362, LOC106319650, LOC106312260, LOC106341636, LOC106339645, LOC106295693, LOC106304915, LOC106313487, LOC106319597, LOC106343813, LOC106339976, LOC106327507, LOC106313321, LOC106314699, LOC106324589, LOC106344982, LOC106325765, LOC106312186, LOC106317886,
LOC106331397, LOC106343698, LOC106303480, LOC106324693, LOC106296299, LOC106303859, LOC106315771, LOC106295678, LOC106342314, LOC106312367, LOC106319366, LOC106308021, LOC106313614, LOC106300566, LOC106320748, LOC106325560, LOC106300739, LOC106341030, LOC106301069, LOC106319385, LOC106301231, LOC106317013, LOC106336605, LOC106322680, LOC106335880,
LOC106304215, LOC106327133, LOC106328669, LOC106308314, LOC106311520, LOC106320067, LOC106305694, LOC106336004, LOC106325179, LOC106297090, LOC106327580, LOC106313033, LOC106318477, LOC106343838, LOC106296451, LOC106343430, LOC106343504, LOC106329091, LOC106292832, LOC106328597, LOC106307246, LOC106301143, LOC106309025, LOC106327367, LOC106305765,
LOC106298550, LOC106300740, LOC106303311, LOC106318818, LOC106306179, LOC106317580, LOC106306027, LOC106295357, LOC106331251, LOC106294117, LOC106327139, LOC106339698, LOC106316452, LOC106318013, LOC106311440, LOC106304783, LOC106295007, LOC106304861, LOC106312671, LOC106309479, LOC106339685, LOC106315119, LOC106333589, LOC106334998, LOC106327861,
LOC106327562, LOC106319757, LOC106300387, LOC106295952, LOC106328784, LOC106320416, LOC106342025, LOC106303698, LOC106343391, LOC106334602, LOC106294101, LOC106312841, LOC106333598, LOC106335470, LOC106344093, LOC106324552, LOC106317086, LOC106316433, LOC106305904, LOC106295437, LOC106335996, LOC106336641, LOC106313865, LOC106309214, LOC106307536,
LOC106336943, LOC106311962, LOC106317412, LOC106298291, LOC106321678, LOC106305605, LOC106296872, LOC106337080, LOC106314307, LOC106315491, LOC106314977, LOC106325792, LOC106335124, LOC106335338, LOC106304771, LOC106300708, LOC106313140, LOC106319936, LOC106306257, LOC106305155, LOC106306014, LOC106295374, LOC106318356, LOC106334363, LOC106310721,
LOC106324785
